EMBL GEMs Dethiosulfovibrio peptidovorans DSM 11002: Purine and Pyrimidine Biosynthesis
Organism: Dethiosulfovibrio peptidovorans DSM 11002
23 reactions and 25 genes.
The model file names no subsystems; reactions are grouped by the subsystem or pathway that their identifiers have in BiGG, VMH, KEGG or MetaCyc, so a group may be only a fragment of its pathway.

1. Adenylosuccinate synthase, EC 6.3.4.4
   L-Aspartate + GTP + IMP => N6-(1,2-Dicarboxyethyl)-AMP + GDP + 2 H+ + Phosphate  (cytosol)
   Genes: WP_005658819.1

2. Adenylsuccinate lyase, EC 4.3.2.2
   N6-(1,2-Dicarboxyethyl)-AMP <=> AMP + Fumarate  (cytosol)
   Genes: WP_005662258.1

3. Adenylosuccinate lyase, EC 4.3.2.2
   (S)-2-[5-Amino-1-(5-phospho-D-ribosyl)imidazole-4-carboxamido]succinate <=> 5-Amino-1-(5-Phospho-D-ribosyl)imidazole-4-carboxamide + Fumarate  (cytosol)
   Genes: WP_005662258.1

4. Phosphoribosylaminoimidazolecarboxamide formyltransferase, EC 2.1.2.3
   10-Formyltetrahydrofolate + 5-Amino-1-(5-Phospho-D-ribosyl)imidazole-4-carboxamide <=> 5-Formamido-1-(5-phospho-D-ribosyl)imidazole-4-carboxamide + 5,6,7,8-Tetrahydrofolate  (cytosol)
   Genes: WP_005662416.1

5. IMP cyclohydrolase, EC 3.5.4.10
   H2O + IMP <=> 5-Formamido-1-(5-phospho-D-ribosyl)imidazole-4-carboxamide  (cytosol)
   Genes: WP_005662416.1

6. Phosphoribosylglycinamide formyltransferase, EC 2.1.2.2
   10-Formyltetrahydrofolate + N1-(5-Phospho-D-ribosyl)glycinamide <=> N2-Formyl-N1-(5-phospho-D-ribosyl)glycinamide + H+ + 5,6,7,8-Tetrahydrofolate  (cytosol)
   Genes: WP_005662414.1

7. Phosphoribosylformylglycinamidine synthase, EC 6.3.5.3
   ATP + N2-Formyl-N1-(5-phospho-D-ribosyl)glycinamide + L-Glutamine + H2O => ADP + 2-(Formamido)-N1-(5-phospho-D-ribosyl)acetamidine + L-Glutamate + H+ + Phosphate  (cytosol)
   Genes: WP_005662407.1

8. Phosphoribosylaminoimidazole synthase, EC 6.3.3.1
   ATP + 2-(Formamido)-N1-(5-phospho-D-ribosyl)acetamidine => ADP + 5-amino-1-(5-phospho-D-ribosyl)imidazole + 2 H+ + Phosphate  (cytosol)
   Genes: WP_005662412.1

9. Phosphoribosylaminoimidazole carboxylase, EC 6.3.4.18
   5-amino-1-(5-phospho-D-ribosyl)imidazole + ATP + Bicarbonate => 5-phosphoribosyl-5-carboxyaminoimidazole + ADP + H+ + Phosphate  (cytosol)
   Genes: WP_005661208.1 or WP_005662420.1

10. Phosphoribosylaminoimidazole carboxylase (mutase rxn), EC 5.4.99.18
   5-amino-1-(5-phospho-D-ribosyl)imidazole-4-carboxylate <=> 5-phosphoribosyl-5-carboxyaminoimidazole  (cytosol)
   Genes: WP_005661208.1 or WP_005662420.1

11. Aspartate carbamoyltransferase, EC 2.1.3.2
   L-Aspartate + Carbamoyl phosphate => N-Carbamoyl-L-aspartate + H+ + Phosphate  (cytosol)
   Genes: WP_005662295.1

12. Dihydroorotase, EC 3.5.2.3
   (S)-Dihydroorotate + H2O <=> N-Carbamoyl-L-aspartate + H+  (cytosol)
   Genes: WP_005660125.1 or WP_005662293.1 or WP_005662299.1 or WP_040382469.1

13. CTP synthase (glutamine), EC 6.3.4.2
   ATP + L-Glutamine + H2O + UTP => ADP + CTP + L-Glutamate + 2 H+ + Phosphate  (cytosol)
   Genes: WP_005658843.1

14. Dihydroorotic acid (menaquinone-8)
   (S)-Dihydroorotate + Menaquinone 8 => Menaquinol 8 + Orotate  (cytosol)
   Genes: WP_005662289.1 and WP_005662291.1

15. Orotate phosphoribosyltransferase, EC 2.4.2.10
   Orotidine 5'-phosphate + Diphosphate <=> Orotate + 5-Phospho-alpha-D-ribose 1-diphosphate  (cytosol)
   Genes: WP_005662285.1

16. Glutamine phosphoribosyldiphosphate amidotransferase, EC 2.4.2.14
   L-Glutamine + H2O + 5-Phospho-alpha-D-ribose 1-diphosphate => L-Glutamate + Diphosphate + 5-Phospho-beta-D-ribosylamine  (cytosol)
   Genes: WP_005662410.1

17. Phosphoribosylglycinamide synthase, EC 6.3.4.13
   ATP + Glycine + 5-Phospho-beta-D-ribosylamine <=> ADP + N1-(5-Phospho-D-ribosyl)glycinamide + H+ + Phosphate  (cytosol)
   Genes: WP_005662418.1

18. IMP dehydrogenase, EC 1.1.1.205
   H2O + IMP + Nicotinamide adenine dinucleotide => H+ + Nicotinamide adenine dinucleotide - reduced + Xanthosine 5'-phosphate  (cytosol)
   Genes: WP_005662134.1 or WP_005662464.1

19. GMP synthase, EC 6.3.5.2
   ATP + Ammonium + Xanthosine 5'-phosphate => AMP + GMP + 2 H+ + Diphosphate  (cytosol)
   Genes: WP_005661621.1

20. Guanylate kinase  GMPdATP, EC 2.7.4.8
   DATP + GMP <=> DADP + GDP  (cytosol)
   Genes: WP_005662350.1

21. GMP synthase, EC 6.3.5.2
   ATP + L-Glutamine + H2O + Xanthosine 5'-phosphate => AMP + L-Glutamate + GMP + 2 H+ + Diphosphate  (cytosol)
   Genes: WP_005661621.1

22. Orotidine-5'-phosphate decarboxylase, EC 4.1.1.23
   H+ + Orotidine 5'-phosphate => CO2 + UMP  (cytosol)
   Genes: WP_005662288.1

23. Phosphoribosylaminoimidazolesuccinocarboxamide synthase, EC 6.3.2.6
   5-amino-1-(5-phospho-D-ribosyl)imidazole-4-carboxylate + L-Aspartate + ATP => (S)-2-[5-Amino-1-(5-phospho-D-ribosyl)imidazole-4-carboxamido]succinate + ADP + H+ + Phosphate  (cytosol)
   Genes: WP_005662402.1